Glycolysis in Sphingobacterium corticibacter

Class: Carbohydrate degradation. Proteins placed by automatic annotation (unreviewed entries).

Sub-pathway: D-glyceraldehyde 3-phosphate and glycerone phosphate from D-glucose
Step 2 of 4: glucose-6-phosphate isomerase (EC 5.3.1.9). Genes: pgi (DC487_15635, A0A2T8HFH0)
  alpha-D-glucose 6-phosphate = beta-D-fructose 6-phosphate [RHEA:11816]
Step 3 of 4: 6-phosphofructokinase (EC 2.7.1.11). Genes: pfkA (DC487_07145, A0A2T8HJU4), pfkA (DC487_03845, A0A2T8HMT2)
  beta-D-fructose 6-phosphate + ATP = beta-D-fructose 1,6-bisphosphate + ADP + H(+) [RHEA:16109]
Step 4 of 4: fructose-bisphosphate aldolase (EC 4.1.2.13). Genes: DC487_03330 (A0A2T8HP03)
  beta-D-fructose 1,6-bisphosphate = D-glyceraldehyde 3-phosphate + dihydroxyacetone phosphate [RHEA:14729]

Sub-pathway: D-glyceraldehyde 3-phosphate from glycerone phosphate
Step 1 of 1: triose-phosphate isomerase (EC 5.3.1.1). Genes: tpiA (DC487_03305, A0A2T8HMX7)
  D-glyceraldehyde 3-phosphate = dihydroxyacetone phosphate [RHEA:18585]

Sub-pathway: pyruvate from D-glyceraldehyde 3-phosphate
Step 2 of 5: phosphoglycerate kinase (EC 2.7.2.3). Genes: pgk (DC487_16795, A0A2T8HEM8)
  (2R)-3-phosphoglycerate + ATP = (2R)-3-phospho-glyceroyl phosphate + ADP [RHEA:14801]
Step 3 of 5: phosphoglycerate mutase (2,3-diphosphoglycerate-dependent) (EC 5.4.2.11); phosphoglycerate mutase (2,3-diphosphoglycerate-independent) (EC 5.4.2.12). Genes: gpmI (DC487_03465, A0A2T8HN07)
  (2R)-2-phosphoglycerate = (2R)-3-phosphoglycerate [RHEA:15901]
Step 4 of 5: phosphopyruvate hydratase (EC 4.2.1.11). Genes: eno (DC487_01750, A0A2T8HLR7)
  (2R)-2-phosphoglycerate = phosphoenolpyruvate + H2O [RHEA:10164]
Step 5 of 5: pyruvate kinase (EC 2.7.1.40). Genes: pyk (DC487_12795, A0A2T8HHS2)
  pyruvate + ATP = phosphoenolpyruvate + ADP + H(+) [RHEA:18157]
